Organism: Enterovirga aerilata. Proteins placed by automatic annotation (unreviewed entries).

Sub-pathway: L-cysteine from L-serine
Step 1 of 2: serine O-acetyltransferase (EC 2.3.1.30). Genes: cysE (HJG44_12775, A0A849IAH1)
  L-serine + acetyl-CoA = O-acetyl-L-serine + CoA [RHEA:24560]

Pathway: L-cysteine biosynthesis (amino-acid biosynthesis) in Enterovirga aerilata.
